Organism: Brassica oleracea
Source: MapMan bin assignment (PLAZA 5.0)

Genes assigned to this bin (3):
- BolC1t05677H
- BolC5t34810H
- BolC9t53110H

MapMan bin: Vesicle trafficking > post-Golgi trafficking > target membrane fusion > membrane fusion complexes > Qa-type SNARE components > SYP4-group component
Identifier: 22.3.5.1.1.4
Parent bin: Vesicle trafficking > post-Golgi trafficking > target membrane fusion > membrane fusion complexes > Qa-type SNARE components
